Heme O biosynthesis in Aliiroseovarius pelagivivens

Class: Porphyrin-containing compound metabolism. Proteins placed by automatic annotation (unreviewed entries).

Sub-pathway: heme O from protoheme
Step 1 of 1: heme o synthase (EC 2.5.1.141). Genes: ctaB (ALP8811_00560, A0A2R8AI85)
  heme b + (2E,6E)-farnesyl diphosphate + H2O = Fe(II)-heme o + diphosphate [RHEA:28070]
